Cell division > cell cycle organisation > sister chromatid separation > spindle assembly checkpoint machinery > mitotic checkpoint kinase (BUB1)
Oryza sativa Japonica Group, MapMan bin assignment (MapMan store resource 541)

Identifier: 13.2.5.5.1
Parent bin: Cell division > cell cycle organisation > sister chromatid separation > spindle assembly checkpoint machinery

Genes assigned to this bin (1):
- LOC4343342 (mitotic checkpoint serine/threonine-protein kinase BUB1)
